Organism: Elaeis guineensis
Source: OilpalmCyc enzyme list, placed on PMN pathways by enzyme name (computationally predicted pathway/genome database)

Reaction steps:
1. S-adenosyl-L-methionine + O-phosphoethanolamine => H+ + S-adenosyl-L-homocysteine + N-methylethanolamine phosphate (EC 2.1.1.103)
   enzyme: phosphoethanolamine N-methyltransferase, encoded by p5.00_sc00008_p0012, p5.00_sc00008_p0016, p5.00_sc00284_p0005, p5.00_sc00356_p0018, p5.00_sc00004_p0024
2. S-adenosyl-L-methionine + N-methylethanolamine phosphate => H+ + N-dimethylethanolamine phosphate + S-adenosyl-L-homocysteine (EC 2.1.1.103)
   no enzyme is linked to this step in the database
3. S-adenosyl-L-methionine + N-dimethylethanolamine phosphate => H+ + phosphocholine + S-adenosyl-L-homocysteine (EC 2.1.1.103)
   no enzyme is linked to this step in the database
4. H+ + phosphocholine + CTP => CDP-choline + diphosphate (EC 2.7.7.15)
   enzyme: CTP:phosphocholine cytidylyltransferase, encoded by p5.00_sc00119_p0029, p5.00_sc00042_p0128
5. a 1,2-diacyl-sn-glycerol + CDP-choline => a phosphatidylcholine + CMP + H+ (EC 2.7.8.2)
   enzyme: diacylglycerol cholinephosphotransferase, encoded by p5.00_sc00013_p0221, p5.00_sc00014_p0140, p5.00_sc00001_p0867

Genes (10): p5.00_sc00008_p0012, p5.00_sc00008_p0016, p5.00_sc00284_p0005, p5.00_sc00356_p0018, p5.00_sc00004_p0024, p5.00_sc00119_p0029, p5.00_sc00042_p0128, p5.00_sc00013_p0221, p5.00_sc00014_p0140, p5.00_sc00001_p0867

Pathway name: phosphatidylcholine biosynthesis II

Identifier: PWY4FS-2
Pathway class: Phosphatidylcholine Biosynthesis
Evidence in the reference record: experimental
References: PMID 11115895, 16666464, 16666397, 7998981

Summary (from the reference record of this pathway):
Phosphatidylcholine is one of the major constituents of membrane phospholipids (see superpathway of phospholipid biosynthesis II (plants)). The phosphatidylcholine biosynthetic pathways vary among different organisms. There are at least four alternative routes have been reported in plants. Two additional routes were reported in animals[PMID 438165] and bacteria[PMID 10858449]. 1) The Kennedy pathway (phosphatidylcholine biosynthesis I) depends on choline kinase and on the availability of choline. 2) The second pathway (depicted here) depends on three consecutive N-methylation steps that are carried out on phospho-bases, phosphoethanolamine, phospho-N-methylethanolamine, and phospho-N-dimethylethanolamine. 3) The third pathway (phosphatidylcholine biosynthesis III) depends on an initial N-methylation with phospho-base phosphoethanolamine, and followed by two downstream N-methylations on phosphatidyl-bases, phosphatidyl-N-methylethanolamine and phosphatidyl-N-dimethylethanolamine. In plants, phosphatidyl-N-methylethanolamine is believed to be derived from CDP-methylethanolamine, whereas in animals, it is a direct methylation product from phosphatidylethanolamine[PMID 438165]. 4) The forth pathway (phosphatidylcholine biosynthesis IV) depends on two N-methylations with phospho-base phosphoethanolamine and phospho-N-methylethanolamine, followed by a downstream N-methylation on phosphatidyl-base phosphatidyl-N-dimethylethanolamine. Radio tracer experiments with crude cell extracts suggested such a pathway in Lemna and carrot[PMID 16666464], but not in soybean. An Arabidopsis gene (AtNMT1) was isolated through functional complementation of a yeast mutant deficient in phosphatidylcholine. Assay of the AtNMT1 recombinant enzyme indicated that it catalyzes three sequential methylations of phosphoethanolamine to form phosphocholine[PMID 11115895].
